Organism: Spirodela polyrhiza
Source: MapMan bin assignment (PLAZA 5.0)

Genes assigned to this bin (2):
- Spipo6G0052200
- Spipo9G0032900

MapMan bin: Chromatin organisation > nucleosome remodeling > other chromatin remodeling activities > Rad5/16-like group > chromatin remodeling factor (Rad5)
Identifier: 12.4.8.3.1
Parent bin: Chromatin organisation > nucleosome remodeling > other chromatin remodeling activities > Rad5/16-like group
